Organism: Eisenbergiella massiliensis. Proteins placed by automatic annotation (unreviewed entries).

Sub-pathway: L-homoserine from L-aspartate
Step 1 of 3: aspartate kinase (EC 2.7.2.4). Genes: DXC51_10375 (A0A3E3J2M1)
  L-aspartate + ATP = 4-phospho-L-aspartate + ADP [RHEA:23776]
Step 3 of 3: homoserine dehydrogenase (EC 1.1.1.3). Genes: DXC51_10365 (A0A3E3I5N7)
  L-homoserine + NADP(+) = L-aspartate 4-semialdehyde + NADPH + H(+) [RHEA:15761]

Sub-pathway: L-methionine from L-homocysteine (MetH route)
Step 1 of 1: methionine synthase (EC 2.1.1.13). Genes: DXC51_16610 (A0A3E3I9N3)
  (6S)-5-methyl-5,6,7,8-tetrahydrofolate + L-homocysteine = (6S)-5,6,7,8-tetrahydrofolate + L-methionine [RHEA:11172]

Sub-pathway: O-acetyl-L-homoserine from L-homoserine
Step 1 of 1: homoserine O-acetyltransferase (EC 2.3.1.31). Genes: metAA (DXC51_03295, A0A3E3J3I7)
  L-homoserine + acetyl-CoA = O-acetyl-L-homoserine + CoA [RHEA:13701]

Pathway: L-methionine biosynthesis via de novo pathway (amino-acid biosynthesis) in Eisenbergiella massiliensis.
